One subsystem of Path2Models BMID000000142775, a genome-scale metabolic model of Phaeobacter gallaeciensis (strain ATCC 700781 / DSM 17395 / CIP 105210 / NBRC 16654 / BS107): 10 reactions and 10 genes.
The model assigns no subsystems; reactions are grouped by the KEGG pathway of their KEGG reaction, so a group may be only a fragment of its pathway. Arrows are two-way because the pipeline did not curate directions.

1. R05146, EC 2.3.1.-
   (KDO)2-(lauroyl)-lipid IVA + holo-[acyl-carrier protein] <-> a dodecanoyl-[acp] + (KDO)2-lipid IVA  (intracellular)
   Genes: PGA1_c18810

2. CMP-3-deoxy-D-manno-oct-2-ulosonate:(KDO)-lipid IVA 3-deoxy-D-manno-oct-2-ulosonate transferase, EC 2.4.99.13
   H(+) + CMP + (KDO)2-lipid IVA <-> (KDO)-lipid IVA + CMP-3-deoxy-D-manno-octulosonate  (intracellular)
   Genes: PGA1_c10190 or PGA1_c33500

3. CTP:3-deoxy-D-manno-octulosonate cytidylyltransferase, EC 2.7.7.38
   H(+) + diphosphate(3-) + CMP-3-deoxy-D-manno-octulosonate <-> CTP(3-) + 3-deoxy-D-manno-octulosonate  (intracellular)
   Genes: PGA1_c34490

4. CMP-3-deoxy-D-manno-oct-2-ulosonate:lipid IVA 3-deoxy-D-manno-oct-2-ulosonate transferase, EC 2.4.99.12
   H(+) + (KDO)-lipid IVA + CMP <-> lipid IVA(4-) + CMP-3-deoxy-D-manno-octulosonate  (intracellular)
   Genes: PGA1_c10190 or PGA1_c33500

5. ATP:2,3,2',3'-tetrakis(3-hydroxytetradecanoyl)-D-glucosaminyl-beta-D-1,6-glucosaminyl-alpha-phosphate 4-O'-phosphotransferase, EC 2.7.1.130
   H(+) + lipid IVA(4-) + ADP <-> lipid A disaccharide + ATP  (intracellular)
   Genes: PGA1_c33510

6. UDP-2,3-bis(3-hydroxytetradecanoyl)glucosamine:2,3-bis-(3-hydroxytetradecanoyl)-alpha-D-glucosaminyl-1-phosphate 2,3-bis(3-hydroxytetradecanoyl)-glucosaminyltransferase, EC 2.4.1.182
   H(+) + lipid A disaccharide + UDP <-> UDP-2,3-bis(3-hydroxytetradecanoyl)-D-glucosamine(2-) + lipid X(2-)  (intracellular)
   Genes: PGA1_c14330

7. (3R)-3-hydroxymyristoyl-[acyl-carrier protein]:UDP-3-O-[(3R)-3-hydroxymyristoyl]-alpha-D-glucosamine N-acetyltransferase, EC 2.3.1.191
   UDP-2,3-bis(3-hydroxytetradecanoyl)-D-glucosamine(2-) + holo-[acyl-carrier protein] <-> (3R)-3-Hydroxytetradecanoyl-[acyl-carrier protein] + UDP-3-O-[(3R)-3-hydroxytetradecanoyl]-D-glucosamine(1-)  (intracellular)
   Genes: PGA1_c16000

8. (R)-3-Hydroxytetradecanoly-[acyl-carrier-protein]:UDP-N-acetyl-glucosamine 3-O-(3-hydroxytetradecanoyl)transferase, EC 2.3.1.129
   UDP-3-O-[(3R)-3-hydroxytetradecanoyl]-N-acetyl-alpha-D-glucosamine + holo-[acyl-carrier protein] <-> (3R)-3-Hydroxytetradecanoyl-[acyl-carrier protein] + UDP-N-acetyl-alpha-D-glucosamine(2-)  (intracellular)
   Genes: PGA1_c14310

9. UDP-3-O-[(3R)-3-hydroxymyristoyl]-N-acetylglucosamine amidohydrolase, EC 3.5.1.108
   H2O + UDP-3-O-[(3R)-3-hydroxytetradecanoyl]-N-acetyl-alpha-D-glucosamine <-> UDP-3-O-[(3R)-3-hydroxytetradecanoyl]-D-glucosamine(1-) + acetate  (intracellular)
   Genes: PGA1_c09700

10. phosphoenolpyruvate:D-arabinose-5-phosphate C-(1-carboxyvinyl)transferase (phosphate-hydrolysing, 2-carboxy-2-oxoethyl-forming), EC 2.5.1.55, 4.1.2.16
   D-arabinose 5-phosphate + H2O + phosphoenolpyruvate <-> 8-phosphonato-3-deoxy-D-manno-oct-2-ulosonate(3-) + phosphate  (intracellular)
   Genes: PGA1_c24330

Genes: PGA1_c34490, PGA1_c33510, PGA1_c14330, PGA1_c18810, PGA1_c10190, PGA1_c33500, PGA1_c24330, PGA1_c16000, PGA1_c09700, PGA1_c14310

Subsystem: Lipopolysaccharide biosynthesis